# Nucleotide excision repair - Euhalothece natronophila
KEGG pathway enn03420
Organism: Euhalothece natronophila (Prokaryotes > Bacteria > Cyanobacteriota > Euhalothece)
The steps and any description are KEGG's general ones. This genome's genes are matched to them by orthology.
Only part of this genome's gene assignments is listed here.
Class: Genetic Information Processing > Replication and repair

[Genes]
- ligA (FRE64_15405): NAD-dependent DNA ligase LigA [K01972; EC 6.5.1.2]
- polA (FRE64_07455): DNA polymerase I [K02335; EC 2.7.7.7]
- pcrA (FRE64_12280): DNA helicase PcrA [K03657; EC 5.6.2.4]
- FRE64_13745: ATP-dependent helicase [K03657; EC 5.6.2.4]
- FRE64_16570: AAA family ATPase [K03657; EC 5.6.2.4]
- uvrA (FRE64_12445): excinuclease ABC subunit A [K03701]
- uvrB (FRE64_14360): excinuclease ABC subunit B [K03702]
- uvrC (FRE64_16300): excinuclease ABC subunit C [K03703]
- mfd (FRE64_01710): transcription-repair coupling factor [K03723; EC 5.6.2.4]
